L-methionine biosynthesis via salvage pathway in Paenibacillus etheri

Class: Amino-acid biosynthesis. Proteins placed by automatic annotation (unreviewed entries).

Other members. Genes: UQ64_07430 (A0A0W1B3G3)
